Menaquinone biosynthesis in Helicobacter acinonychis str. Sheeba

Class: Quinol/quinone metabolism. Proteins placed by automatic annotation (unreviewed entries).

Sub-pathway: menaquinol from 1,4-dihydroxy-2-naphthoate
Step 2 of 2: demethylmenaquinone methyltransferase (EC 2.1.1.163). Genes: ubiE (Hac_1743, Q17V87)
  a 2-demethylmenaquinol + S-adenosyl-L-methionine = a menaquinol + S-adenosyl-L-homocysteine + H(+) [RHEA:42640]

Not placed at a step:
Member: aminodeoxyfutalosine synthase (EC 2.5.1.120). Genes: mqnE (Hac_0839, Q17XK4)
  3-[(1-carboxyvinyl)-oxy]benzoate + S-adenosyl-L-methionine + H2O = 6-amino-6-deoxyfutalosine + hydrogencarbonate + L-methionine + H(+) [RHEA:33075]
Member: cyclic dehypoxanthinyl futalosine synthase (EC 1.21.98.1). Genes: mqnC (Hac_0841, Q17XK2)
  dehypoxanthine futalosine + S-adenosyl-L-methionine = cyclic dehypoxanthinylfutalosinate + 5'-deoxyadenosine + L-methionine + H(+) [RHEA:33083]
Member: 5,8-dihydroxy-2-naphthoate synthase (EC 4.1.99.29). Genes: mqnD (Hac_0335, Q17YV2)
  cyclic dehypoxanthinylfutalosinate = 1,4-dihydroxy-6-naphthoate + dihydroxyacetone [RHEA:33087]
Member: chorismate dehydratase (EC 4.2.1.151). Genes: mqnA (Hac_0643, Q17Y26)
  chorismate = 3-[(1-carboxyvinyl)-oxy]benzoate + H2O [RHEA:40051]
